Protoheme biosynthesis in Vagococcus hydrophili

Class: Porphyrin-containing compound metabolism. Proteins placed by automatic annotation (unreviewed entries).

Member: coproporphyrin ferrochelatase (EC 4.99.1.9). Genes: hemH (G7082_11115, A0A6G8AVM3)
  Fe-coproporphyrin III + 2 H(+) = coproporphyrin III + Fe(2+) [RHEA:49572]
